# Cell cycle organisation > mitosis and meiosis > metaphase to anaphase transition > Anaphase-Promoting Complex/Cyclosome (APC/C)-dependent ubiquitination

Organism: Carpinus fangiana
Source: MapMan bin assignment (PLAZA 5.0)

Cell cycle organisation > mitosis and meiosis > metaphase to anaphase transition > Anaphase-Promoting Complex/Cyclosome (APC/C)-dependent ubiquitination > APC/C E3 ubiquitin protein ligase complex (13):
- Cfa019555
- Cfa008953
- Cfa023754
- Cfa023356
- Cfa000358
- Cfa022856
- Cfa023795
- Cfa015360
- Cfa022061
- Cfa003198
- Cfa001305
- Cfa019062
- Cfa011406

Cell cycle organisation > mitosis and meiosis > metaphase to anaphase transition > Anaphase-Promoting Complex/Cyclosome (APC/C)-dependent ubiquitination > E2 ubiquitin-conjugating protein (2):
- Cfa016167
- Cfa009827

Cell cycle organisation > mitosis and meiosis > metaphase to anaphase transition > Anaphase-Promoting Complex/Cyclosome (APC/C)-dependent ubiquitination > activator protein (FZR) (4):
Cfa012074, Cfa022344, Cfa001455, Cfa012075

Cell cycle organisation > mitosis and meiosis > metaphase to anaphase transition > Anaphase-Promoting Complex/Cyclosome (APC/C)-dependent ubiquitination > activator protein (CDC20) (1):
- Cfa007874

Cell cycle organisation > mitosis and meiosis > metaphase to anaphase transition > Anaphase-Promoting Complex/Cyclosome (APC/C)-dependent ubiquitination > regulatory protein (OSD1/UVI4) (2):
- Cfa016885
- Cfa020096

Identifier: 13.3.3.1
Parent bin: Cell cycle organisation > mitosis and meiosis > metaphase to anaphase transition
Child terms with annotated genes: Cell cycle organisation > mitosis and meiosis > metaphase to anaphase transition > Anaphase-Promoting Complex/Cyclosome (APC/C)-dependent ubiquitination > APC/C E3 ubiquitin protein ligase complex (13); Cell cycle organisation > mitosis and meiosis > metaphase to anaphase transition > Anaphase-Promoting Complex/Cyclosome (APC/C)-dependent ubiquitination > E2 ubiquitin-conjugating protein (2); Cell cycle organisation > mitosis and meiosis > metaphase to anaphase transition > Anaphase-Promoting Complex/Cyclosome (APC/C)-dependent ubiquitination > activator protein (FZR) (4); Cell cycle organisation > mitosis and meiosis > metaphase to anaphase transition > Anaphase-Promoting Complex/Cyclosome (APC/C)-dependent ubiquitination > activator protein (CDC20) (1); Cell cycle organisation > mitosis and meiosis > metaphase to anaphase transition > Anaphase-Promoting Complex/Cyclosome (APC/C)-dependent ubiquitination > regulatory protein (OSD1/UVI4) (2)
